DTTP biosynthesis in Rhodopseudomonas rhenobacensis

Class: Pyrimidine metabolism. Proteins placed by automatic annotation (unreviewed entries).

Member: thymidylate synthase (EC 2.1.1.45). Genes: thyA (HNR60_001973, A0A7W7Z3C5)
  dUMP + (6R)-5,10-methylene-5,6,7,8-tetrahydrofolate = 7,8-dihydrofolate + dTMP [RHEA:12104]
